Organism: Homo sapiens

Predicted complexes listed under this subunit:
1. SAMD13, [this subunit] [hu.MAP3]

Subunit: L3MBTL3